Pentose phosphate pathway in Brevibacillus laterosporus LMG 15441

Class: Carbohydrate degradation. Proteins placed by automatic annotation (unreviewed entries).

Sub-pathway: D-glyceraldehyde 3-phosphate and beta-D-fructose 6-phosphate from D-ribose 5-phosphate and D-xylulose 5-phosphate (non-oxidative stage)
Step 2 of 3: transaldolase (EC 2.2.1.2). Genes: tal (BRLA_c044620, A0A075RBG1)
  D-sedoheptulose 7-phosphate + D-glyceraldehyde 3-phosphate = D-erythrose 4-phosphate + beta-D-fructose 6-phosphate [RHEA:17053]
